One subsystem of Path2Models BMID000000142631, a genome-scale metabolic model of Candidatus Kinetoplastibacterium blastocrithidii (ex Strigomonas culicis): 2 reactions and 2 genes.
The model assigns no subsystems; reactions are grouped by the KEGG pathway of their KEGG reaction, so a group may be only a fragment of its pathway. Arrows are two-way because the pipeline did not curate directions.

1. L-cysteine:[ThiI] sulfurtransferase, EC 2.8.1.7
   L-cysteine zwitterion + [Enzyme]-cysteine <=> L-alanine zwitterion + [Enzyme]-S-sulfanylcysteine  (intracellular)
   Genes: CKBE_00375
   KEGG R07460

2. 1-Deoxy-D-xylulose-5-phosphate pyruvate-lyase (carboxylating), EC 2.2.1.7
   H(+) + pyruvate + D-glyceraldehyde 3-phosphate <=> CO(2) + 1-deoxy-D-xylulose 5-phosphate(2-)  (intracellular)
   Genes: CKBE_00494
   KEGG R05636

Subsystem: Thiamine metabolism